DTDP-L-rhamnose biosynthesis in Anaerocolumna xylanovorans DSM 12503

Class: Carbohydrate biosynthesis. Proteins placed by automatic annotation (unreviewed entries).

Member: dTDP-4-dehydrorhamnose 3,5-epimerase (EC 5.1.3.13). Genes: SAMN02745217_01485 (A0A1M7Y4Y2)
  dTDP-4-dehydro-6-deoxy-alpha-D-glucose = dTDP-4-dehydro-beta-L-rhamnose [RHEA:16969]
Other members. Genes: SAMN02745217_01484 (A0A1M7Y4M0)
